UDP-alpha-D-glucuronate biosynthesis in Paenibacillus sacheonensis

Class: Nucleotide-sugar biosynthesis. Proteins placed by automatic annotation (unreviewed entries).

Sub-pathway: UDP-alpha-D-glucuronate from UDP-alpha-D-glucose
Step 1 of 1: UDP-glucose 6-dehydrogenase (EC 1.1.1.22). Genes: GT003_12900 (A0A7X4YNZ8), GT003_12850 (A0A7X4YP39), GT003_28130 (A0A7X4YUU1), GT003_26105 (A0A7X4YVP8), GT003_19075 (A0A7X5BZV2)
  UDP-alpha-D-glucose + 2 NAD(+) + H2O = UDP-alpha-D-glucuronate + 2 NADH + 3 H(+) [RHEA:23596]
